Organism: Legionella fallonii LLAP-10. Proteins placed by automatic annotation (unreviewed entries).

Sub-pathway: chorismate from D-erythrose 4-phosphate and phosphoenolpyruvate
Step 2 of 7: 3-dehydroquinate synthase (EC 4.2.3.4). Genes: aroB (LFA_1010, A0A098G380)
  7-phospho-2-dehydro-3-deoxy-D-arabino-heptonate = 3-dehydroquinate + phosphate [RHEA:21968]
Step 3 of 7: 3-dehydroquinate dehydratase (EC 4.2.1.10). Genes: aroQ (LFA_2658, A0A098G7N9)
  3-dehydroquinate = 3-dehydroshikimate + H2O [RHEA:21096]
Step 4 of 7: shikimate dehydrogenase (NADP(+)) (EC 1.1.1.25). Genes: aroE (LFA_3516, A0A098G8P6)
  shikimate + NADP(+) = 3-dehydroshikimate + NADPH + H(+) [RHEA:17737]
Step 5 of 7: shikimate kinase (EC 2.7.1.71). Genes: aroK (LFA_1009, A0A098G1U0), aroK (LFA_1794, A0A098G3Y8), aroK (LFA_2938, A0A098G749), aroK (LFA_2459, A0A098G756), aroK (LFA_2939, A0A098G8I9), aroK (LFA_2458, A0A098G8N2)
  shikimate + ATP = 3-phosphoshikimate + ADP + H(+) [RHEA:13121]
Step 6 of 7: 3-phosphoshikimate 1-carboxyvinyltransferase (EC 2.5.1.19). Genes: aroA (LFA_1365, A0A098G2S6)
  3-phosphoshikimate + phosphoenolpyruvate = 5-O-(1-carboxyvinyl)-3-phosphoshikimate + phosphate [RHEA:21256]
Step 7 of 7: chorismate synthase (EC 4.2.3.5). Genes: aroC (LFA_2309, A0A098G6R2)
  5-O-(1-carboxyvinyl)-3-phosphoshikimate = chorismate + phosphate [RHEA:21020]

Pathway: chorismate biosynthesis (metabolic intermediate biosynthesis) in Legionella fallonii LLAP-10.
